Organism: Gossypium raimondii

Inferred computationally, by protein orthology, from the curated rice pathway; names of forms and residue numbers follow that pathway's proteins.

Steps:

(1) ent-copalyl diphosphate->ent-cassa-12,15-diene+diphosphate
Reaction: ent-copalyl diphosphate => ent-cassa-12,15-diene + PPi
Compartment: cytosol
Catalysed by: LOC105782971, ent-cassa-12,15-diene synthase activity (EC 4.2.3.28)
Where:
  ent-copalyl diphosphate = 5beta,9alpha,10alpha-labda-8(20),13-dien-15-yl diphosphate

Participating genes (1): LOC105782971

Pathway: Phytocassane biosynthesis
Plant Reactome R-GRA-1119583; GO: diterpene phytoalexin biosynthetic process (GO:0051502)

Part of: Secondary metabolism